Homologous recombination - Cellulophaga algicola
KEGG pathway cao03440
Organism: Cellulophaga algicola (Prokaryotes > Bacteria > Bacteroidota > Cellulophaga)
Derived from the reference map by orthology, which does not show that the pathway is active here.
Class: Genetic Information Processing > Replication and repair

Homologous recombination (HR) is essential for the accurate repair of DNA double-strand breaks (DSBs), potentially lethal lesions. HR takes place in the late S-G2 phase of the cell cycle and involves the generation of a single-stranded region of DNA, followed by strand invasion, formation of a Holliday junction, DNA synthesis using the intact strand as a template, branch migration and resolution. It is investigated that RecA/Rad51 family proteins play a central role. The breast cancer susceptibility protein Brca2 and the RecQ helicase BLM (Bloom syndrome mutated) are tumor suppressors that maintain genome integrity, at least in part, through HR.

## Genes
Celal_1312: exonuclease RecJ [K07462; EC 3.1.-.-]
Celal_0208: single-strand binding protein [K03111]
Celal_1093: single-strand binding protein [K03111]
Celal_2763: DNA replication and repair protein recF [K03629]
Celal_1203: DNA repair protein recO [K03584]
Celal_2420: Recombination protein recR [K06187]
Celal_1517: Protein recA [K03553]
Celal_2048: DNA polymerase I [K02335; EC 2.7.7.7]
Celal_2074: Holliday junction DNA helicase subunit RuvA [K03550]
Celal_2068: Holliday junction ATP-dependent DNA helicase ruvB [K03551; EC 5.6.2.4]
Celal_1991: Crossover junction endodeoxyribonuclease ruvC [K01159; EC 3.1.21.10]
Celal_3763: ATP-dependent DNA helicase RecG [K03655; EC 5.6.2.4]
Celal_3609: putative transcriptional regulator [K03655; EC 5.6.2.4]
Celal_1922: DNA polymerase III, alpha subunit [K02337; EC 2.7.7.7]
Celal_3230: DNA polymerase III, alpha subunit [K02337; EC 2.7.7.7]
Celal_3239: DNA polymerase III, beta subunit [K02338; EC 2.7.7.7]
Celal_2897: DNA polymerase III, subunits gamma and tau [K02343; EC 2.7.7.7]
Celal_3782: DNA polymerase III, delta subunit [K02340; EC 2.7.7.7]
Celal_1504: putative DNA polymerase III, delta subunit [K02341; EC 2.7.7.7]
Celal_2422: Exonuclease RNase T and DNA polymerase III [K02342; EC 2.7.7.7]
Celal_0559: DNA polymerase III, epsilon subunit [K02342; EC 2.7.7.7]
Celal_4251: DNA polymerase III, epsilon subunit [K02342; EC 2.7.7.7]
Celal_3244: Exonuclease RNase T and DNA polymerase III [K02342; EC 2.7.7.7]
Celal_3233: Excinuclease ABC C subunit domain protein [K02342; EC 2.7.7.7]
Celal_0034: primosomal protein N' [K04066; EC 5.6.2.4]
